# beta-Alanine metabolism - Thermodesulfatator indicus
KEGG pathway tid00410
Organism: Thermodesulfatator indicus (Prokaryotes > Bacteria > Thermodesulfobacteriota > Thermodesulfatator)
The steps and any description are KEGG's general ones. This genome's genes are matched to them by orthology.
Class: Metabolism > Metabolism of other amino acids

[Reactions]
beta-Alanine => Pantothenate. ATP + (R)-Pantoate + beta-Alanine <=> AMP + Diphosphate + Pantothenate (R02473, EC 6.3.2.1). Catalysed by pantoate--beta-alanine ligase: Thein_0298.
L-Aspartate => beta-Alanine. L-Aspartate <=> beta-Alanine + CO2 (R00489, EC 4.1.1.11). Catalysed by aspartate 1-decarboxylase: Thein_0297.
